Pathway: Teichoic acid biosynthesis - Gottschalkia acidurici
KEGG pathway cad00552
Organism: Gottschalkia acidurici (Prokaryotes > Bacteria > other Bacillota > Gottschalkia)
Genes are placed on KEGG's reference pathway by orthology. The organism may not use every step.
Class: Metabolism > Glycan biosynthesis and metabolism

## Reactions
* di-trans,poly-cis-Undecaprenyl diphosphate => di-trans,poly-cis-Undecaprenyl phosphate. di-trans,poly-cis-Undecaprenyl diphosphate + H2O <=> di-trans,poly-cis-Undecaprenyl phosphate + Orthophosphate (R05627, EC 3.6.1.27). Catalysed by undecaprenyl-diphosphatase: bacA (Curi_c18810); undecaprenyl-diphosphatase: Curi_c06360.
* UDP-N-acetyl-D-glucosamine + di-trans,poly-cis-Undecaprenyl phosphate => N-Acetyl-alpha-D-glucosaminyl-diphospho-ditrans,octacis-undecaprenol. UDP-N-acetyl-D-glucosamine + di-trans,poly-cis-Undecaprenyl phosphate <=> N-Acetyl-alpha-D-glucosaminyl-diphospho-ditrans,octacis-undecaprenol + UMP (R12859, EC 2.7.8.33). Catalysed by UDP-GlcNAc:undecaprenyl-phosphate/decaprenyl-phosphate GlcNAc-1-phosphate transferase: tagO (Curi_c01950), Curi_c14000.
* N-Acetyl-alpha-D-glucosaminyl-diphospho-ditrans,octacis-undecaprenol + UDP-N-acetyl-D-mannosamine => N-Acetyl-beta-D-mannosaminyl-(1->4)-N-acetyl-alpha-D-glucosaminyl-diphospho-ditrans,octacis-undecaprenol. UDP-N-acetyl-D-mannosamine + N-Acetyl-alpha-D-glucosaminyl-diphospho-ditrans,octacis-undecaprenol <=> N-Acetyl-beta-D-mannosaminyl-(1->4)-N-acetyl-alpha-D-glucosaminyl-diphospho-ditrans,octacis-undecaprenol + UDP (R06129, EC 2.4.1.187). Catalysed by N-acetylglucosaminyldiphosphoundecaprenol N-acetyl-beta-D-mannosaminyltransferase: tagA (Curi_c20770).
* Phosphatidylglycerol + Glc2-DAG => GroP-Glc2DAG. Phosphatidylglycerol + Glc2-DAG <=> 1,2-Diacyl-sn-glycerol + GroP-Glc2DAG (R12900, EC 2.7.8.20). Catalysed by lipoteichoic acid synthase: Curi_c29580.
* Phosphatidylglycerol + GroP-Glc2DAG => Polyglycerolphosphate lipoteichoic acid. n Phosphatidylglycerol + GroP-Glc2DAG <=> n 1,2-Diacyl-sn-glycerol + Polyglycerolphosphate lipoteichoic acid (R12901). Catalysed by lipoteichoic acid synthase: Curi_c29580.
* Phosphatidylglycerol + GroP-Gal-Glc-DAG => Polyglycerolphosphate lipoteichoic acid. n Phosphatidylglycerol + GroP-Gal-Glc-DAG <=> n 1,2-Diacyl-sn-glycerol + Polyglycerolphosphate lipoteichoic acid (R12813). Catalysed by lipoteichoic acid synthase: Curi_c29580.
